Clusters of the STRING functional association network
Organism: Bombyx mori
Each line gives the genes, then the name.

H9IZF7_BOMMO, H9J1G8_BOMMO, H9J9B0_BOMMO, H9JCU7_BOMMO, H9JHW7_BOMMO, Q2F5P9_BOMMO -> Cellular response to acid chemical
E3VQ37_BOMMO, H9ISY0_BOMMO, H9ISY1_BOMMO, H9IUH6_BOMMO, H9J6Z8_BOMMO, H9J7N5_BOMMO, H9J844_BOMMO, H9J9R5_BOMMO, H9J9R6_BOMMO, H9JEG1_BOMMO, H9JEZ7_BOMMO, H9JFK7_BOMMO, H9JHC7_BOMMO, H9JHF5_BOMMO, H9JIZ2_BOMMO, H9JMN1_BOMMO, H9JMN2_BOMMO, H9JQE9_BOMMO, Rheb -> Mixed, incl. CD28 dependent PI3K/Akt signaling, and TSC1-TSC2 complex
H9ISY0_BOMMO, H9ISY1_BOMMO, H9IUH6_BOMMO, H9J6Z8_BOMMO, H9J7N5_BOMMO, H9JEG1_BOMMO, H9JHC7_BOMMO, H9JHF5_BOMMO -> TOR complex
E3VQ37_BOMMO, H9J844_BOMMO, H9JEZ7_BOMMO, H9JFK7_BOMMO, H9JIZ2_BOMMO, H9JMN1_BOMMO, H9JQE9_BOMMO, Rheb -> TSC1-TSC2 complex, and AKT-mediated inactivation of FOXO1A
H9JEJ6_BOMMO, H9JG28_BOMMO, H9JR18_BOMMO, H9JR19_BOMMO, H9JVN9_BOMMO -> Nuclear-transcribed mRNA catabolic process, nonsense-mediated decay
B3VBE3_BOMMO, H9ITA9_BOMMO, H9ITL6_BOMMO, Hepa, H9IVL1_BOMMO, H9IVM2_BOMMO, H9IVY5_BOMMO, H9IYU7_BOMMO, H9IYX4_BOMMO, H9IZ53_BOMMO, H9IZ54_BOMMO, H9J109_BOMMO, H9J3K4_BOMMO, H9JAF2_BOMMO, H9JBQ6_BOMMO, H9JES2_BOMMO, H9JFJ8_BOMMO, H9JG95_BOMMO, H9JH82_BOMMO, H9JJG8_BOMMO, H9JL45_BOMMO, H9JL46_BOMMO, H9JML7_BOMMO, H9JWP9_BOMMO, H9JWQ0_BOMMO, H9JXA1_BOMMO, H9JXY5_BOMMO, H9JY87_BOMMO, Q1HPT5_BOMMO, Q1HPT6_BOMMO, Q2F5J4_BOMMO, Q2F630_BOMMO -> Proton-transporting V-type ATPase complex, and RAVE complex
B3VBE3_BOMMO, H9ITA9_BOMMO, H9ITL6_BOMMO, H9IVM2_BOMMO, H9IYU7_BOMMO, H9IYX4_BOMMO, H9IZ53_BOMMO, H9IZ54_BOMMO, H9J109_BOMMO, H9J3K4_BOMMO, H9JAF2_BOMMO, H9JES2_BOMMO, H9JFJ8_BOMMO, H9JG95_BOMMO, H9JH82_BOMMO, H9JL45_BOMMO, H9JL46_BOMMO, H9JWP9_BOMMO, H9JWQ0_BOMMO, H9JXY5_BOMMO, H9JY87_BOMMO, Q1HPT5_BOMMO, Q1HPT6_BOMMO, Q2F5J4_BOMMO, Q2F630_BOMMO -> Proton-transporting V-type ATPase complex
B3VBE3_BOMMO, H9ITL6_BOMMO, H9IVM2_BOMMO, H9IZ54_BOMMO, H9J109_BOMMO, H9JFJ8_BOMMO, H9JG95_BOMMO, H9JL45_BOMMO, H9JL46_BOMMO, H9JWP9_BOMMO, H9JWQ0_BOMMO, H9JY87_BOMMO, Q1HPT5_BOMMO, Q1HPT6_BOMMO, Q2F5J4_BOMMO, Q2F630_BOMMO -> ATPase-coupled ion transmembrane transporter activity
B3VBE3_BOMMO, H9ITL6_BOMMO, H9IVM2_BOMMO, H9J109_BOMMO, H9JFJ8_BOMMO, H9JG95_BOMMO, H9JL46_BOMMO, H9JWQ0_BOMMO, Q1HPT5_BOMMO, Q2F5J4_BOMMO, Q2F630_BOMMO -> ATPase-coupled ion transmembrane transporter activity
H9IVM2_BOMMO, H9J109_BOMMO, H9JFJ8_BOMMO, H9JL46_BOMMO, Q1HPT5_BOMMO, Q2F630_BOMMO -> ATPase-coupled ion transmembrane transporter activity
B3VBE3_BOMMO, H9ITL6_BOMMO, H9JG95_BOMMO, H9JWQ0_BOMMO, Q2F5J4_BOMMO -> Vacuolar proton-transporting V-type ATPase, V1 domain, and ATP synthase subunit D
H9ITA9_BOMMO, H9IYU7_BOMMO, H9IZ53_BOMMO, H9JES2_BOMMO, H9JXY5_BOMMO -> V-type ATPase 116kDa subunit family
B7TYK6_BOMMO, H9IS66_BOMMO, H9ITT4_BOMMO, H9IUC5_BOMMO, H9IUQ3_BOMMO, H9IUT5_BOMMO, H9IW36_BOMMO, H9J0E6_BOMMO, H9J2N0_BOMMO, H9J440_BOMMO, H9J4A9_BOMMO, H9J5P2_BOMMO, H9J5Y5_BOMMO, H9J6R2_BOMMO, H9J7J9_BOMMO, Atg1c, H9J7L7_BOMMO, H9J8X5_BOMMO, H9J998_BOMMO, H9J9I2_BOMMO, H9JAF9_BOMMO, H9JBD6_BOMMO, H9JCB2_BOMMO, H9JCB3_BOMMO, H9JCQ1_BOMMO, Atg5, H9JJ19_BOMMO, H9JL50_BOMMO, H9JPQ9_BOMMO, H9JR26_BOMMO, H9JRZ7_BOMMO, H9JRZ8_BOMMO, H9JTU1_BOMMO, H9JUT3_BOMMO, H9JVD9_BOMMO, H9JVN7_BOMMO, H9JWC7_BOMMO, H9JX15_BOMMO, Atg8 -> Phagophore assembly site, and Autophagy
B7TYK6_BOMMO, H9IS66_BOMMO, H9ITT4_BOMMO, H9IUQ3_BOMMO, H9IW36_BOMMO, H9J0E6_BOMMO, H9J2N0_BOMMO, H9J440_BOMMO, H9J5P2_BOMMO, H9J5Y5_BOMMO, H9J6R2_BOMMO, H9J7J9_BOMMO, Atg1c, H9J7L7_BOMMO, H9J8X5_BOMMO, H9J998_BOMMO, H9J9I2_BOMMO, H9JAF9_BOMMO, H9JCB2_BOMMO, H9JCB3_BOMMO, H9JCQ1_BOMMO, Atg5, H9JL50_BOMMO, H9JPQ9_BOMMO, H9JR26_BOMMO, H9JRZ7_BOMMO, H9JRZ8_BOMMO, H9JTU1_BOMMO, H9JUT3_BOMMO, H9JVN7_BOMMO, H9JWC7_BOMMO, H9JX15_BOMMO, Atg8 -> Autophagosome organization, and Peptidase family C54
B7TYK6_BOMMO, H9IS66_BOMMO, H9IUQ3_BOMMO, H9IW36_BOMMO, H9J0E6_BOMMO, H9J2N0_BOMMO, H9J440_BOMMO, H9J5P2_BOMMO, H9J5Y5_BOMMO, H9J7J9_BOMMO, Atg1c, H9J7L7_BOMMO, H9J8X5_BOMMO, H9J998_BOMMO, H9J9I2_BOMMO, H9JAF9_BOMMO, H9JCB2_BOMMO, H9JCB3_BOMMO, H9JCQ1_BOMMO, Atg5, H9JL50_BOMMO, H9JPQ9_BOMMO, H9JR26_BOMMO, H9JRZ8_BOMMO, H9JUT3_BOMMO, H9JWC7_BOMMO, H9JX15_BOMMO, Atg8 -> Autophagosome organization, and Peptidase family C54
B7TYK6_BOMMO, H9IS66_BOMMO, H9IW36_BOMMO, H9J0E6_BOMMO, H9J2N0_BOMMO, H9J440_BOMMO, H9J5Y5_BOMMO, Atg1c, H9J7L7_BOMMO, H9J8X5_BOMMO, H9J998_BOMMO, H9J9I2_BOMMO, H9JAF9_BOMMO, H9JCB2_BOMMO, H9JCB3_BOMMO, Atg5, H9JL50_BOMMO, H9JPQ9_BOMMO, H9JR26_BOMMO, H9JUT3_BOMMO, Atg8 -> Autophagy - other, and Atg1/ULK1 kinase complex
H9IS66_BOMMO, H9J440_BOMMO, Atg1c, H9J7L7_BOMMO, H9J8X5_BOMMO, H9J998_BOMMO, H9JCB2_BOMMO, H9JCB3_BOMMO, H9JPQ9_BOMMO, H9JUT3_BOMMO -> Phosphatidylinositol 3-kinase complex, class III, type I, and Atg1/ULK1 kinase complex
H9IS66_BOMMO, H9J440_BOMMO, H9JCB2_BOMMO, H9JCB3_BOMMO, H9JUT3_BOMMO -> Phosphatidylinositol 3-kinase complex, class III, type II
H9ISB3_BOMMO, H9JID5_BOMMO, H9JMN5_BOMMO, H9JX78_BOMMO, H9JXK5_BOMMO -> Mixed, incl. CBF/Mak21 family, and Modulation by host of viral process
B7TYK6_BOMMO, H9IW36_BOMMO, H9J2N0_BOMMO, H9JAF9_BOMMO, Atg5, H9JL50_BOMMO -> Atg12-Atg5-Atg16 complex, and Cellular response to nitrogen levels
H9ISB0_BOMMO, Lkb1, H9ITD8_BOMMO, H9IUT2_BOMMO, H9IUT3_BOMMO, H9IVZ6_BOMMO, H9IYZ2_BOMMO, H9J0Z7_BOMMO, H9J115_BOMMO, H9J1Z0_BOMMO, H9J3E1_BOMMO, H9J637_BOMMO, H9J751_BOMMO, H9J8Y3_BOMMO, H9J9E4_BOMMO, H9J9E6_BOMMO, H9JAV4_BOMMO, H9JJB9_BOMMO, H9JKF5_BOMMO, H9JLG5_BOMMO, H9JLV3_BOMMO, H9JPZ0_BOMMO, H9JQP5_BOMMO, H9JS00_BOMMO, Snf4agamma, H9JU81_BOMMO, H9JUC6_BOMMO, H9JUM0_BOMMO, C/EBP, C/EBPg, CbZ, ATFC -> Mixed, incl. Energy dependent regulation of mTOR by LKB1-AMPK, and Basic-leucine zipper domain
H9ISB0_BOMMO, Lkb1, H9ITD8_BOMMO, H9IUT2_BOMMO, H9IUT3_BOMMO, H9IYZ2_BOMMO, H9J0Z7_BOMMO, H9J115_BOMMO, H9J1Z0_BOMMO, H9J3E1_BOMMO, H9J637_BOMMO, H9J751_BOMMO, H9J8Y3_BOMMO, H9JAV4_BOMMO, H9JLG5_BOMMO, H9JLV3_BOMMO, H9JPZ0_BOMMO, H9JS00_BOMMO, Snf4agamma, H9JU81_BOMMO, H9JUC6_BOMMO -> Mixed, incl. Nucleotide-activated protein kinase complex, and Acrosomal vesicle
H9ISB0_BOMMO, Lkb1, H9IUT2_BOMMO, H9IUT3_BOMMO, H9J0Z7_BOMMO, H9J3E1_BOMMO, H9J637_BOMMO, H9JLG5_BOMMO, H9JLV3_BOMMO, H9JS00_BOMMO, Snf4agamma, H9JU81_BOMMO, H9JUC6_BOMMO -> Mixed, incl. Nucleotide-activated protein kinase complex, and Delamination
Lkb1, H9J0Z7_BOMMO, H9JLG5_BOMMO, H9JLV3_BOMMO, H9JS00_BOMMO, Snf4agamma, H9JUC6_BOMMO -> Nucleotide-activated protein kinase complex, and Negative regulation of triglyceride catabolic process
H9ITD8_BOMMO, H9IYZ2_BOMMO, H9J751_BOMMO, H9J8Y3_BOMMO, H9JAV4_BOMMO -> Sigma factor PP2C-like phosphatases, and Leucine Rich repeat
H9J9E4_BOMMO, H9J9E6_BOMMO, C/EBP, C/EBPg, CbZ, ATFC -> Basic-leucine zipper domain, and Activation of AKT2
H9IUB4_BOMMO, H9IVL9_BOMMO, H9J2Y9_BOMMO, H9JDW6_BOMMO, H9JXE3_BOMMO -> Proton-coupled neutral amino acid transporters
H9IVP1_BOMMO, H9J8Y4_BOMMO, H9JC05_BOMMO, H9JP68_BOMMO, H9JUC8_BOMMO -> TM2 domain, and Ubiquitin family
H9IT97_BOMMO, H9IT98_BOMMO, H9ITJ3_BOMMO, H9ITJ4_BOMMO, H9IUH7_BOMMO, H9IVL3_BOMMO, H9IVL4_BOMMO, H9IWR4_BOMMO, H9IWT8_BOMMO, H9IYY4_BOMMO, H9J044_BOMMO, H9J0R3_BOMMO, H9J289_BOMMO, H9J2T7_BOMMO, H9J2T8_BOMMO, H9J3N9_BOMMO, H9J4L8_BOMMO, H9J4L9_BOMMO, H9J5J8_BOMMO, H9J649_BOMMO, H9J7T0_BOMMO, H9J7W6_BOMMO, H9J7W7_BOMMO, H9J868_BOMMO, H9J869_BOMMO, H9J8S8_BOMMO, H9J9M5_BOMMO, H9JAL5_BOMMO, H9JBN1_BOMMO, H9JCL9_BOMMO, H9JF53_BOMMO, H9JI77_BOMMO, H9JI92_BOMMO, H9JIE3_BOMMO, H9JIR2_BOMMO, H9JK33_BOMMO, H9JK73_BOMMO, H9JK74_BOMMO, H9JKC5_BOMMO, H9JKC6_BOMMO, H9JL10_BOMMO, H9JLQ9_BOMMO, H9JLW3_BOMMO, H9JLW4_BOMMO, H9JLW5_BOMMO, H9JQE4_BOMMO, H9JRF5_BOMMO, H9JS64_BOMMO, H9JSS5_BOMMO, H9JSV6_BOMMO, H9JTY9_BOMMO, H9JTZ3_BOMMO, H9JTZ5_BOMMO, H9JTZ6_BOMMO, H9JTZ7_BOMMO, H9JUK2_BOMMO, H9JVX8_BOMMO, H9JW74_BOMMO, H9JW75_BOMMO, H9JWN7_BOMMO -> Intraciliary transport particle, and GMC oxidoreductase
H9IT97_BOMMO, H9IT98_BOMMO, H9ITJ3_BOMMO, H9ITJ4_BOMMO, H9IUH7_BOMMO, H9IVL3_BOMMO, H9IVL4_BOMMO, H9IWT8_BOMMO, H9IYY4_BOMMO, H9J044_BOMMO, H9J0R3_BOMMO, H9J289_BOMMO, H9J2T7_BOMMO, H9J2T8_BOMMO, H9J3N9_BOMMO, H9J4L8_BOMMO, H9J4L9_BOMMO, H9J5J8_BOMMO, H9J649_BOMMO, H9J7T0_BOMMO, H9J7W6_BOMMO, H9J7W7_BOMMO, H9J868_BOMMO, H9J869_BOMMO, H9J8S8_BOMMO, H9J9M5_BOMMO, H9JAL5_BOMMO, H9JBN1_BOMMO, H9JCL9_BOMMO, H9JF53_BOMMO, H9JI92_BOMMO, H9JIE3_BOMMO, H9JIR2_BOMMO, H9JK33_BOMMO, H9JK73_BOMMO, H9JK74_BOMMO, H9JL10_BOMMO, H9JLQ9_BOMMO, H9JLW3_BOMMO, H9JLW4_BOMMO, H9JLW5_BOMMO, H9JQE4_BOMMO, H9JRF5_BOMMO, H9JS64_BOMMO, H9JSS5_BOMMO, H9JSV6_BOMMO, H9JTY9_BOMMO, H9JTZ3_BOMMO, H9JTZ5_BOMMO, H9JTZ6_BOMMO, H9JUK2_BOMMO, H9JVX8_BOMMO, H9JW75_BOMMO -> Intraciliary transport particle, and GMC oxidoreductase
H9IT97_BOMMO, H9IT98_BOMMO, H9ITJ3_BOMMO, H9ITJ4_BOMMO, H9IUH7_BOMMO, H9IVL3_BOMMO, H9IVL4_BOMMO, H9IYY4_BOMMO, H9J044_BOMMO, H9J0R3_BOMMO, H9J289_BOMMO, H9J2T7_BOMMO, H9J2T8_BOMMO, H9J4L8_BOMMO, H9J4L9_BOMMO, H9J5J8_BOMMO, H9J649_BOMMO, H9J7T0_BOMMO, H9J7W6_BOMMO, H9J7W7_BOMMO, H9J868_BOMMO, H9J869_BOMMO, H9J8S8_BOMMO, H9J9M5_BOMMO, H9JAL5_BOMMO, H9JBN1_BOMMO, H9JCL9_BOMMO, H9JF53_BOMMO, H9JIE3_BOMMO, H9JIR2_BOMMO, H9JK33_BOMMO, H9JK73_BOMMO, H9JK74_BOMMO, H9JL10_BOMMO, H9JLW4_BOMMO, H9JLW5_BOMMO, H9JQE4_BOMMO, H9JRF5_BOMMO, H9JS64_BOMMO, H9JSS5_BOMMO, H9JSV6_BOMMO, H9JTY9_BOMMO, H9JTZ3_BOMMO, H9JTZ5_BOMMO, H9JTZ6_BOMMO, H9JUK2_BOMMO, H9JVX8_BOMMO, H9JW75_BOMMO -> Intraciliary transport particle, and GMC oxidoreductase
H9IT97_BOMMO, H9IT98_BOMMO, H9IUH7_BOMMO, H9IVL3_BOMMO, H9IVL4_BOMMO, H9IYY4_BOMMO, H9J044_BOMMO, H9J0R3_BOMMO, H9J289_BOMMO, H9J2T7_BOMMO, H9J2T8_BOMMO, H9J4L8_BOMMO, H9J4L9_BOMMO, H9J5J8_BOMMO, H9J649_BOMMO, H9J7T0_BOMMO, H9J7W6_BOMMO, H9J868_BOMMO, H9J869_BOMMO, H9J8S8_BOMMO, H9J9M5_BOMMO, H9JAL5_BOMMO, H9JBN1_BOMMO, H9JCL9_BOMMO, H9JF53_BOMMO, H9JIE3_BOMMO, H9JIR2_BOMMO, H9JK33_BOMMO, H9JK73_BOMMO, H9JK74_BOMMO, H9JL10_BOMMO, H9JLW4_BOMMO, H9JLW5_BOMMO, H9JQE4_BOMMO, H9JRF5_BOMMO, H9JS64_BOMMO, H9JSS5_BOMMO, H9JSV6_BOMMO, H9JTZ3_BOMMO, H9JTZ6_BOMMO, H9JUK2_BOMMO, H9JVX8_BOMMO, H9JW75_BOMMO -> Intraciliary transport particle, and GMC oxidoreductase
H9IT97_BOMMO, H9IT98_BOMMO, H9IUH7_BOMMO, H9IVL3_BOMMO, H9IVL4_BOMMO, H9IYY4_BOMMO, H9J044_BOMMO, H9J0R3_BOMMO, H9J289_BOMMO, H9J2T7_BOMMO, H9J2T8_BOMMO, H9J4L8_BOMMO, H9J4L9_BOMMO, H9J5J8_BOMMO, H9J649_BOMMO, H9J7T0_BOMMO, H9J7W6_BOMMO, H9J868_BOMMO, H9J8S8_BOMMO, H9J9M5_BOMMO, H9JAL5_BOMMO, H9JBN1_BOMMO, H9JCL9_BOMMO, H9JF53_BOMMO, H9JIE3_BOMMO, H9JIR2_BOMMO, H9JK33_BOMMO, H9JK73_BOMMO, H9JK74_BOMMO, H9JL10_BOMMO, H9JLW4_BOMMO, H9JLW5_BOMMO, H9JQE4_BOMMO, H9JS64_BOMMO, H9JSV6_BOMMO, H9JTZ6_BOMMO, H9JVX8_BOMMO, H9JW75_BOMMO -> Intraciliary transport particle, and GMC oxidoreductase
H9IT97_BOMMO, H9IT98_BOMMO, H9IUH7_BOMMO, H9IVL3_BOMMO, H9IVL4_BOMMO, H9IYY4_BOMMO, H9J044_BOMMO, H9J0R3_BOMMO, H9J289_BOMMO, H9J2T7_BOMMO, H9J2T8_BOMMO, H9J4L8_BOMMO, H9J4L9_BOMMO, H9J5J8_BOMMO, H9J649_BOMMO, H9J7T0_BOMMO, H9J7W6_BOMMO, H9J8S8_BOMMO, H9J9M5_BOMMO, H9JAL5_BOMMO, H9JBN1_BOMMO, H9JCL9_BOMMO, H9JF53_BOMMO, H9JIE3_BOMMO, H9JIR2_BOMMO, H9JK33_BOMMO, H9JK73_BOMMO, H9JL10_BOMMO, H9JLW5_BOMMO, H9JQE4_BOMMO, H9JS64_BOMMO, H9JVX8_BOMMO, H9JW75_BOMMO -> Intraciliary transport particle, and NAD(P)-binding Rossmann-like domain
H9J1N4_BOMMO, H9J7Z5_BOMMO, H9J7Z6_BOMMO, H9JDT9_BOMMO, H9JRG7_BOMMO, H9JVY6_BOMMO -> Mixed, incl. Positive regulation of transcription of nucleolar large rRNA by RNA polymerase I, and Nucleolus organization
H9IT97_BOMMO, H9IT98_BOMMO, H9IUH7_BOMMO, H9IVL3_BOMMO, H9IVL4_BOMMO, H9IYY4_BOMMO, H9J044_BOMMO, H9J0R3_BOMMO, H9J289_BOMMO, H9J2T7_BOMMO, H9J2T8_BOMMO, H9J4L8_BOMMO, H9J4L9_BOMMO, H9J5J8_BOMMO, H9J649_BOMMO, H9J7T0_BOMMO, H9J8S8_BOMMO, H9J9M5_BOMMO, H9JAL5_BOMMO, H9JBN1_BOMMO, H9JCL9_BOMMO, H9JF53_BOMMO, H9JIE3_BOMMO, H9JIR2_BOMMO, H9JK33_BOMMO, H9JL10_BOMMO, H9JQE4_BOMMO, H9JVX8_BOMMO -> Intraciliary transport particle, and Anterograde axonal transport
H9IT97_BOMMO, H9IT98_BOMMO, H9IUH7_BOMMO, H9IVL3_BOMMO, H9IVL4_BOMMO, H9IYY4_BOMMO, H9J044_BOMMO, H9J0R3_BOMMO, H9J289_BOMMO, H9J2T8_BOMMO, H9J4L8_BOMMO, H9J4L9_BOMMO, H9J5J8_BOMMO, H9J649_BOMMO, H9J7T0_BOMMO, H9J8S8_BOMMO, H9J9M5_BOMMO, H9JBN1_BOMMO, H9JCL9_BOMMO, H9JIE3_BOMMO, H9JIR2_BOMMO, H9JQE4_BOMMO, H9JVX8_BOMMO -> Intraciliary transport particle
H9IUH7_BOMMO, H9J044_BOMMO, H9J0R3_BOMMO, H9J289_BOMMO, H9J4L8_BOMMO, H9J4L9_BOMMO, H9J5J8_BOMMO, H9J649_BOMMO, H9J7T0_BOMMO, H9JBN1_BOMMO, H9JIR2_BOMMO, H9JQE4_BOMMO, H9JVX8_BOMMO -> Intraciliary transport particle B
H9IUH7_BOMMO, H9J044_BOMMO, H9J0R3_BOMMO, H9JIR2_BOMMO, H9JVX8_BOMMO -> Intraciliary transport particle B
H9IT97_BOMMO, H9IT98_BOMMO, H9IYY4_BOMMO, H9J8S8_BOMMO, H9JCL9_BOMMO -> Intraciliary transport particle A
